Biosynthesis of enediyne antibiotics - Actinoplanes sp. SE50
KEGG pathway acts01059
Organism: Actinoplanes sp. SE50 (Prokaryotes > Bacteria > Actinomycetota > Actinoplanes)
Derived from the reference map by orthology, which does not show that the pathway is active here.
Class: Metabolism > Metabolism of terpenoids and polyketides

Reactions:
  D-Mannose 1-phosphate <=> NDP-D-mannose (R11429). Catalysed by NDP-mannose synthase: ACWT_0239.
  NDP-D-mannose <=> NDP-4-oxo-6-deoxy-D-mannose (R11430). Catalysed by NDP-hexose 4,6-dehydratase: ACWT_0238.
  NDP-2-amino-4-oxo-2,6-dideoxy-D-galactose <=> NDP-2-amino-2,6-dideoxy-D-galactose (R11433). Catalysed by NDP-hexose 4-ketoreductase: ACWT_0240.
